Pathway: Staurosporine biosynthesis - Scytonema sp. HK-05
KEGG pathway scyt00404
Organism: Scytonema sp. HK-05 (Prokaryotes > Bacteria > Cyanobacteriota > Scytonema)
Projected from a reference pathway through KEGG orthologs, so not all of it need apply to this organism.
Class: Metabolism > Biosynthesis of other secondary metabolites

[Reactions]
  L-Tryptophan => IPA imine. L-Tryptophan + Oxygen <=> IPA imine + Hydrogen peroxide (R11119, EC 1.4.3.-). Catalysed by tryptophan oxidase StaO: SAMD_82660.
  IPA imine => Chromopyrrolate. 2 IPA imine <=> Chromopyrrolate (R11120). Catalysed by chromopyrrolic acid synthase: rebD (SAMD_66630).
  Chromopyrrolate => K-252c. Chromopyrrolate + 2 Oxygen + 2 NADH + 3 H+ <=> K-252c + 2 CO2 + 3 H2O + 2 NAD+ (R11121, EC 1.13.12.-). Catalysed by cytochrome P450 StaP: SAMD_66600.
